Organism: Phalacrocorax carbo. Proteins placed by automatic annotation (unreviewed entries).

Sub-pathway: IMP from hypoxanthine
Step 1 of 1: hypoxanthine phosphoribosyltransferase (EC 2.4.2.8). Genes: N336_00926 (A0A093R729)
  IMP + diphosphate = hypoxanthine + 5-phospho-alpha-D-ribose 1-diphosphate [RHEA:17973]

Pathway: IMP biosynthesis via salvage pathway (purine metabolism) in Phalacrocorax carbo.
